Bacillus cereus HN001

Carbohydrate-active enzymes of this genome, by CAZy family (locus or protein name [GenBank protein]).
Taxonomy ID: 1396
Lineage: cellular organisms; Bacteria; Bacillati; Bacillota; Bacilli; Caryophanales; Bacillaceae; Bacillus; group; Bacillus cereus
Glycoside Hydrolases (GH) in 38 proteins; GlycosylTransferases (GT) in 58 proteins; Carbohydrate Esterases (CE) in 15 proteins; Auxiliary Activitys (AA) in 3 proteins; Carbohydrate-Binding Modules (CBM) in 17 proteins

GH1
  WR52_18865 [ANC20738.1]
GH4
  WR52_26550 [ANC22175.1]
GH8
  WR52_13225 [ANC19685.1]
GH13
  WR52_20685 [ANC21082.1]
  WR52_17550 [ANC20482.1]
  WR52_02040 [ANC17602.1]
  WR52_03130 [ANC17794.1]
  WR52_05820 [ANC18282.1]
GH18
  WR52_18680 [ANC20702.1]
GH18+CBM2
  WR52_02110 [ANC17616.1]
GH18+CE4+GT2
  WR52_17260 [ANC20428.1]
GH23
  WR52_08295 [ANC18765.1]
  WR52_12275 [ANC19513.1]
  WR52_18530 [ANC22550.1]
  WR52_29335 [ANC22822.1]
GH25
  WR52_13945 [ANC19817.1]
  WR52_11445 [ANC19357.1]
  WR52_17340 [ANC20441.1]
  WR52_18430 [ANC20653.1]
  WR52_19095 [ANC20780.1]
  WR52_12950 [ANC19634.1]
  WR52_29225 [ANC22802.1]
GH32
  WR52_03845 [ANC17909.1]
GH73
  WR52_04445 [ANC18026.1]
  WR52_12290 [ANC19516.1]
  WR52_29540 [ANC22858.1]
  WR52_30520 [ANC23038.1]
GH113
  WR52_16315 [ANC20254.1]
GH126
  WR52_26620 [ANC22188.1]
GH170
  WR52_04180 [ANC17975.1]
  WR52_04005 [ANC17941.1]
  WR52_04035 [ANC17947.1]
GHnc
  WR52_09485 [ANC18990.1]
GT1
  WR52_10000 [ANC19090.1]
  WR52_13045 [ANC19652.1]
  WR52_29145 [ANC22789.1]
  WR52_26875 (fragment) [ANC22239.1]
  WR52_26870 (fragment) [ANC22238.1]
GT2
  WR52_06075 [ANC18333.1]
  WR52_11210 [ANC19312.1]
  WR52_06095 [ANC18337.1]
  WR52_07945 [ANC18696.1]
  WR52_17275 [ANC20431.1]
  WR52_28450 [ANC22678.1]
  WR52_27645 [ANC22388.1]
  WR52_29845 [ANC22909.1]
  WR52_28870 [ANC22745.1]
  WR52_27655 [ANC22390.1]
  WR52_26695 [ANC22203.1]
  WR52_29850 [ANC22910.1]
GT2+GT2
  WR52_14865 [ANC19988.1]
  WR52_09350 [ANC18964.1]
  WR52_02400 [ANC17673.1]
  WR52_14885 [ANC19991.1]
  WR52_14880 [ANC22525.1]
  WR52_29760 [ANC22894.1]
  WR52_02415 [ANC22461.1]
GT4
  WR52_07690 [ANC18645.1]
  WR52_07950 [ANC18697.1]
  WR52_29025 [ANC22768.1]
  WR52_24435 [ANC21805.1]
  WR52_29045 [ANC22772.1]
  WR52_27615 [ANC22382.1]
  WR52_26865 [ANC22237.1]
  WR52_26845 [ANC22233.1]
  WR52_26850 [ANC22234.1]
GT4+GT2
  WR52_01475 [ANC17502.1]
GT5
  WR52_24985 [ANC22583.1]
GT26
  WR52_14190 [ANC19862.1]
  WR52_27610 [ANC22381.1]
GT28
  WR52_18805 [ANC20726.1]
  WR52_02435 [ANC17679.1]
  WR52_21925 [ANC21319.1]
  WR52_19855 [ANC22553.1]
GT35
  WR52_24980 [ANC21911.1]
GT51
  WR52_07290 [ANC18568.1]
  WR52_11505 [ANC19367.1]
  WR52_07760 [ANC18659.1]
  WR52_02680 [ANC17710.1]
  WR52_05450 [ANC18214.1]
  WR52_27390 [ANC22338.1]
GT119
  WR52_19860 [ANC20926.1]
  WR52_20340 [ANC21015.1]
  WR52_21435 [ANC21226.1]
  WR52_06070 [ANC18332.1]
  WR52_05310 [ANC18187.1]
GT121
  WR52_07940 [ANC18695.1]
GTnc
  WR52_29785 [ANC22928.1]
  WR52_27970 [ANC22915.1]
CE4
  WR52_09510 [ANC18994.1]
  WR52_00755 [ANC17403.1]
  WR52_14525 [ANC19926.1]
  WR52_18145 [ANC20598.1]
  WR52_15805 [ANC20167.1]
  WR52_02305 [ANC17655.1]
  WR52_15410 [ANC20089.1]
  WR52_09445 [ANC18983.1]
  WR52_08870 [ANC18872.1]
  WR52_19330 [ANC20825.1]
  WR52_26525 [ANC22170.1]
  WR52_29555 [ANC22861.1]
CE9
  WR52_20895 [ANC22564.1]
CE14
  WR52_07685 [ANC18644.1]
AA10
  WR52_13970 [ANC19822.1]
AA10+CBM5
  WR52_13800 [ANC19793.1]
  WR52_28255 [ANC22648.1]
CBM32
  WR52_09060 [ANC18908.1]
CBM34+GH13
  WR52_20680 [ANC21081.1]
CBM41+CBM48+GH13
  WR52_13490 [ANC19735.1]
CBM48+GH13
  WR52_25000 [ANC21914.1]
CBM50
  WR52_07410 [ANC18591.1]
  WR52_07445 [ANC18598.1]
  WR52_22980 [ANC21524.1]
  WR52_22820 [ANC21493.1]
CBM50+CBM50
  WR52_18880 [ANC20741.1]
  WR52_28150 [ANC22631.1]
CBM50+CBM50+GH18
  WR52_18085 [ANC20586.1]
CBM68+CBM48+GH13
  WR52_24155 [ANC21752.1]